One subsystem of EMBL GEMs Arenitalea lutea P7 3 5, a genome-scale metabolic model of Arenitalea lutea P7 3 5: 3 reactions and 2 genes.
The model file names no subsystems; reactions are grouped by the subsystem or pathway that their identifiers have in BiGG, VMH, KEGG or MetaCyc, so a group may be only a fragment of its pathway.

- Acetyl-CoA + 23 H+ + 8 Malonyl-CoA + 16 Nicotinamide adenine dinucleotide phosphate - reduced → 8 CO2 + 9 Coenzyme A + 7 H2O + 16 Nicotinamide adenine dinucleotide phosphate + Octadecanoate (n-C18:0) in the cytosol. B-ketoacyl synthetase (octadecanoate) (EC 2.3.1.41), encoded by WP_019386858.1 and WP_019386904.1.
- Acetyl-CoA + 22 H+ + 8 Malonyl-CoA + 15 Nicotinamide adenine dinucleotide phosphate - reduced → 8 CO2 + 9 Coenzyme A + 7 H2O + 15 Nicotinamide adenine dinucleotide phosphate + Octadecenoate (n-C18:1) in the cytosol. B-ketoacyl synthetase (n-C18:1), encoded by WP_019386858.1 and WP_019386904.1.
- Acetyl-CoA + 19 H+ + 7 Malonyl-CoA + 13 Nicotinamide adenine dinucleotide phosphate - reduced → 7 CO2 + 8 Coenzyme A + 6 H2O + Hexadecenoate (n-C16:1) + 13 Nicotinamide adenine dinucleotide phosphate in the cytosol. B-ketoacyl synthetase (n-C16:1), encoded by WP_019386858.1 and WP_019386904.1.

Genes: WP_019386858.1, WP_019386904.1

Subsystem: Fatty acid synthesis